# Chemokine signaling pathway - Ailuropoda melanoleuca (giant panda)
KEGG pathway aml04062
Organism: Ailuropoda melanoleuca (giant panda) (Eukaryotes > Animals > Mammals > Carnivora)
Derived from the reference map by orthology, which does not show that the pathway is active here.
Class: Organismal Systems > Immune system

Inflammatory immune response requires the recruitment of leukocytes to the site of inflammation upon foreign insult. Chemokines are small chemoattractant peptides that provide directional cues for the cell trafficking and thus are vital for protective host response. In addition, chemokines regulate plethora of biological processes of hematopoietic cells to lead cellular activation, differentiation and survival. The chemokine signal is transduced by chemokine receptors (G-protein coupled receptors) expressed on the immune cells. After receptor activation, the alpha- and beta-gamma-subunits of G protein dissociate to activate diverse downstream pathways resulting in cellular polarization and actin reorganization. Various members of small GTPases are involved in this process. Induction of nitric oxide and production of reactive oxygen species are as well regulated by chemokine signal via calcium mobilization and diacylglycerol production.

Interactions and regulation (reference wiring, genes placed by orthology):
- Key: -> activation, -| inhibition, => induced expression, =| repressed expression, --- binding, -+- dissociation, ..> indirect effect, -/- lost interaction, ... state change.
- CXCL8 group (CXCL8, CXCL9, CXCL10, CXCL11, CXCL12, CXCL16, CXCL14, XCL2, CX3CL1, CCL24, CCL26, CCL16, CCL22, CCL17, CCL5, CCL19, CCL21, CCL27, CCL28, 100463732 [CXCL1_2_3], 100484431 [CXCL5_6], 100484683 [PPBP], 100484936 [PF4], 100467503 [CCL1], 100474348 [CCL2], 100469047 [CCL3], 100469295 [CCL3], 100468796 [CCL4], 100474600 [CCL7], 100474856 [CCL8], 100475112 [CCL13], 100468009 [CCL15_23], 100481299 [CCL27]) -> CXCR2 group (CXCR2, CXCR3, CXCR4, CXCR5, CXCR6, XCR1, CX3CR1, CCR8, CCR6, CCR9, CCR4, CCR7, CCR2, CCR10, 100470159 [CXCR1], 100465045 [CCR5], 100483811 [CCR1], 100464796 [CCR3]) (binding/association)
- CXCR2 group -> JAK2/JAK3; GNAI2/GNAI1
- JAK2/JAK3 -> STAT1 group (STAT1, STAT2, STAT3, STAT5B) (phosphorylation)
- GNAI2/GNAI1 -| ADCY1 group (ADCY1, ADCY2, ADCY3, ADCY4, ADCY5, ADCY7, ADCY8, ADCY9)
- GNAI2/GNAI1 -> LYN group (LYN, HCK, FGR, SRC)
- GNAI2/GNAI1 -+- GNB1 group (GNB1, GNB2, GNB3, GNB4, GNB5, GNG2, GNG3, GNG4, GNG5, GNG7, GNG8, GNG11, GNG14, GNG13, GNGT1, GNGT2, 100467278 [GNG5])
- ADCY1 group -> PRKX/PRKACA/PRKACB via 3',5'-Cyclic AMP
- GNB1 group -> PREX1; PIK3CG group (PIK3CG, PIK3CB, PIK3CA, PIK3CD, PIK3R2, PIK3R1, PIK3R5, PIK3R3); PLCB1 group (PLCB1, PLCB4, PLCB3, PLCB2)
- PIK3CG group -> HRAS/KRAS/NRAS (indirect effect)
- PIK3CG group -> AKT2/AKT3/AKT1; PREX1 via Phosphatidylinositol-3,4,5-trisphosphate
- PIK3CG group -> ITK
- PIK3CG group -> PTK2 (phosphorylation)
- HRAS/KRAS/NRAS -> RAF1/BRAF
- RAF1/BRAF -> MAP2K1 (phosphorylation)
- MAP2K1 -> MAPK3/MAPK1 (phosphorylation)
- PREX1 -> RAC2
- RAC2 -> PAK1 (indirect effect)
- AKT2/AKT3/AKT1 ..> CHUK/IKBKB/IKBKG (phosphorylation)
- AKT2/AKT3/AKT1 -| GSK3B; FOXO3 (phosphorylation)
- CHUK/IKBKB/IKBKG phosphorylates NFKBIA/NFKBIB
- NFKBIA/NFKBIB -+- NFKB1/RELA
- ITK -> VAV3/VAV2/VAV1
- VAV3/VAV2/VAV1 -> RAC2; RHOA
- VAV3/VAV2/VAV1 -> CDC42 (indirect effect)
- CDC42 -> PAK1; WASL/WAS; PARD3
- RHOA -> ROCK1/ROCK2
- PTK2 -> PXN (phosphorylation)
- PTK2 --- BCAR1
- BCAR1 --- CRKL/CRK
- PLCB1 group -> D-myo-Inositol 1,4,5-trisphosphate
- LYN group -> SHC4 group (SHC4, SHC3, SHC2, SHC1); ITK
- LYN group -> PIK3CG group; the complex of DOCK2 + ELMO1; PTK2B; PTK2 (phosphorylation)
- LYN group is linked to PIK3CG/PIK3R5 (relation type not given)
- SHC4 group --- GRB2
- GRB2 --- SOS2/SOS1
- SOS2/SOS1 -> HRAS/KRAS/NRAS (indirect effect)
- PIK3CG/PIK3R5 is linked to Phosphatidylinositol-3,4,5-trisphosphate (relation type not given)
- PIK3CG/PIK3R5 is linked to ITK, PTK2 and HRAS/KRAS/NRAS (relation type not given)
- the complex of DOCK2 + ELMO1 -> RAC2
- PTK2B --- PXN; CRKL/CRK
- GRK7 group (GRK7, GRK1, GRK2, GRK3, GRK4, GRK6, GRK5) phosphorylates CXCR2 group
- ARRB2/ARRB1 --- CXCR2 group
- RAP1A/RAP1B -> CDC42 (indirect effect)
- PTK2B -> the complex of PTK2 + CRKL/CRK + BCAR1 + PXN

Genes:
- 100463732: growth-regulated alpha protein-like [K05505]
- 100484431: c-X-C motif chemokine 6-like [K05506, K10029]
- 100484683: platelet basic protein-like [K10029]
- CXCL8 (100472054): interleukin-8-like [K10030]
- CXCL9 (100469185): c-X-C motif chemokine 9-like [K05416]
- CXCL10 (100469693): c-X-C motif chemokine 10-like [K12671]
- CXCL11 (100469949): c-X-C motif chemokine 11-like [K12672]
- CXCL12 (100482629): stromal cell-derived factor 1-like [K10031]
- CXCL16 (100470282): c-X-C motif chemokine 16-like [K10035]
- 100484936: uncharacterized LOC100484936 [K05407]
- CXCL14 (100478539): c-X-C motif chemokine 14-like [K10033]
- XCL2 (100482046): cytokine SCM-1 beta-like [K05507]
- CX3CL1 (100470482): fractalkine-like [K05508]
- 100474348: c-C motif chemokine 2-like [K14624]
- 100469047: c-C motif chemokine 3-like [K05408]
- 100469295: c-C motif chemokine 3-like [K05408]
- 100468796: c-C motif chemokine 4-like [K12964]
- CCL5 (100463753): c-C motif chemokine 5-like [K12499]
- 100474600: c-C motif chemokine 7-like [K05509]
- 100474856: c-C motif chemokine 8-like [K16596]
- 100475112: c-C motif chemokine 13-like [K16595]
- 100468009: c-C motif chemokine 15-like [K05511]
- CCL19 (100481549): c-C motif chemokine 19-like [K05512]
- CCL21 (100480794): c-C motif chemokine 21-like [K16062]
- 100481299: uncharacterized LOC100481299 [K16598]
- CCL27 (100480543): c-C motif chemokine 27-like [K16598]
- CCL28 (100474043): c-C motif chemokine 28-like [K05513]
- CCL24 (100465518): c-C motif chemokine 24-like [K05514, K21097]
- CCL26 (100465767): c-C motif chemokine 26-like [K05514, K21096]
- CCL16 (100467253): c-C motif chemokine 16-like [K05514, K21093]
- 100467503: c-C motif chemokine 14-like [K05514]
- CCL22 (100470232): c-C motif chemokine 22-like [K05514, K21095]
- CCL17 (100470736): c-C motif chemokine 17-like [K05514, K21083]
- CXCR2 (100470409): c-X-C chemokine receptor type 2-like [K05050]
- 100470159: c-X-C chemokine receptor type 2-like [K04175]
- CXCR3 (100475682): c-X-C chemokine receptor type 3-like [K04188]
- CXCR4 (100468194): c-X-C chemokine receptor type 4-like [K04189]
- CXCR5 (100466449): c-X-C chemokine receptor type 5-like [K04190]
- CXCR6 (100464292): c-X-C chemokine receptor type 6-like [K04191]
- XCR1 (100464543): chemokine XC receptor 1-like [K04193]
- CX3CR1 (100481132): CX3C chemokine receptor 1-like [K04192]
- CCR8 (100481381): c-C chemokine receptor type 8-like [K04183]
- CCR6 (100481089): c-C chemokine receptor type 6-like [K04181]
- CCR9 (100464037): c-C chemokine receptor type 9-like [K04184]
- CCR4 (100475059): c-C chemokine receptor type 4-like [K04179]
- CCR7 (100464680): c-C chemokine receptor type 7-like [K04182]
- CCR2 (100484065): c-C chemokine receptor type 2-like [K04177]
- 100465045: c-C chemokine receptor type 5-like [K04180]
- 100483811: c-C chemokine receptor type 1-like [K04176]
- 100464796: c-C chemokine receptor type 3-like [K04178]
- CCR10 (100480758): c-C chemokine receptor type 10-like [K04185]
- JAK2 (100481360): tyrosine-protein kinase JAK2-like [K04447; EC 2.7.10.2]
- JAK3 (100474005): tyrosine-protein kinase JAK3-like [K11218; EC 2.7.10.2]
- STAT1 (100474026): signal transducer and activator of transcription 1-like [K11220]
- STAT2 (100472167): signal transducer and activator of transcription 2-like [K11221]
- STAT3 (100469938): signal transducer and activator of transcription 3 (acute-phase response factor) [K04692]
- STAT5B (100479246): signal transducer and activator of transcription 5B-like [K11224]
- GNAI2 (100471767): guanine nucleotide binding protein (G protein), alpha inhibiting activity polypeptide 2 [K04630]
- GNAI1 (100484933): guanine nucleotide-binding protein G(i) subunit alpha-1-like [K04630]
- ADCY1 (100472777): adenylate cyclase type 1-like [K08041; EC 4.6.1.1]
- ADCY2 (100473195): adenylate cyclase 2 (brain) [K08042; EC 4.6.1.1]
- ADCY3 (100471164): adenylate cyclase 8 (brain) [K08043; EC 4.6.1.1]
- ADCY4 (100471940): adenylate cyclase 4 [K08044; EC 4.6.1.1]
- ADCY5 (100482519): adenylate cyclase 5 [K08045; EC 4.6.1.1]
- ADCY7 (100466965): adenylate cyclase type 7-like [K08047; EC 4.6.1.1]
- ADCY8 (100474121): adenylate cyclase 8 (brain) [K08048; EC 4.6.1.1]
- ADCY9 (100476495): adenylate cyclase 9 [K08049; EC 4.6.1.1]
- PRKX (100467490): serine/threonine-protein kinase PRKX-like [K04345; EC 2.7.11.11]
- PRKACA (100468252): cAMP-dependent protein kinase catalytic subunit alpha-like [K04345; EC 2.7.11.11]
- PRKACB (100469628): cAMP-dependent protein kinase catalytic subunit beta-like [K04345; EC 2.7.11.11]
- LYN (100479606): tyrosine-protein kinase Lyn-like [K05854; EC 2.7.10.2]
- HCK (100468494): tyrosine-protein kinase HCK-like [K08893; EC 2.7.10.2]
- FGR (100467541): Gardner-Rasheed feline sarcoma viral (v-fgr) oncogene homolog [K08891; EC 2.7.10.2]
- SRC (100474271): v-src sarcoma (Schmidt-Ruppin A-2) viral oncogene homolog (avian) [K05704; EC 2.7.10.2]
- SHC4 (100475137): SHC (Src homology 2 domain containing) family, member 4 [K06279, K17449]
- SHC3 (100468080): SHC (Src homology 2 domain containing) transforming protein 3 [K06279, K17448]
- SHC2 (100480694): SHC (Src homology 2 domain containing) transforming protein 2 [K06279, K17447]
- SHC1 (100480856): SHC (Src homology 2 domain containing) transforming protein 1 [K06279]
- GRB2 (100468916): growth factor receptor-bound protein 2-like [K04364]
- SOS2 (100474396): son of sevenless homolog 2 (Drosophila) [K03099]
- SOS1 (100482526): son of sevenless homolog 1 (Drosophila) [K03099]
- HRAS (100473836): GTPase HRas-like [K02833]
- KRAS (100483919): GTPase KRas-like [K07827]
- NRAS (100464196): GTPase NRas-like [K07828]
- RAF1 (100482255): v-raf-1 murine leukemia viral oncogene homolog 1 [K04366; EC 2.7.11.1]
- BRAF (100469346): v-raf murine sarcoma viral oncogene homolog B1 [K04365; EC 2.7.11.1]
- MAP2K1 (100478039): mitogen-activated protein kinase kinase 1 [K04368; EC 2.7.12.2]
- MAPK3 (100472388): mitogen-activated protein kinase 3-like [K04371; EC 2.7.11.24]
- MAPK1 (100470035): mitogen-activated protein kinase 1-like [K04371; EC 2.7.11.24]
- PIK3R2 (100475291): phosphatidylinositol 3-kinase regulatory subunit beta-like [K02649]
- PIK3R1 (100483828): phosphatidylinositol 3-kinase regulatory subunit alpha-like [K02649]
- PIK3R5 (100477067): phosphoinositide 3-kinase regulatory subunit 5-like [K02649, K21290]
- PIK3R3 (100467916): phosphatidylinositol 3-kinase regulatory subunit gamma-like [K02649]
- PIK3CG (100470322): phosphatidylinositol-4 [K00922, K21289; EC 2.7.1.153, 2.7.1.153]
- PIK3CB (100463775): phosphatidylinositol-4,5-bisphosphate 3-kinase, catalytic subunit beta [K00922; EC 2.7.1.153]
- PIK3CA (100479294): phosphatidylinositol-4 [K00922; EC 2.7.1.153]
- PIK3CD (100479580): phosphatidylinositol-4 [K00922; EC 2.7.1.153]
- AKT2 (100468763): v-akt murine thymoma viral oncogene homolog 2 [K04456; EC 2.7.11.1]
- AKT3 (100480414): v-akt murine thymoma viral oncogene homolog 3 (protein kinase B, gamma) [K04456; EC 2.7.11.1]
- AKT1 (100465793): RAC-alpha serine/threonine-protein kinase-like [K04456; EC 2.7.11.1]
- FOXO3 (100480992): forkhead box protein O3-like [K09408]
- CHUK (100464675): conserved helix-loop-helix ubiquitous kinase [K04467; EC 2.7.11.10]
- IKBKB (100471679): inhibitor of kappa light polypeptide gene enhancer in B-cells, kinase beta [K07209; EC 2.7.11.10]
- IKBKG (100470223): inhibitor of kappa light polypeptide gene enhancer in B-cells, kinase gamma [K07210]
- NFKBIA (100466997): NF-kappa-B inhibitor alpha-like [K04734]
- NFKBIB (100466767): NF-kappa-B inhibitor beta-like [K02581]
- NFKB1 (100467906): nuclear factor NF-kappa-B p105 subunit [K02580]
- RELA (100480158): transcription factor p65-like [K04735]
- GSK3B (100479224): glycogen synthase kinase 3 beta [K03083; EC 2.7.11.26]
- ITK (100475688): IL2-inducible T-cell kinase [K07363; EC 2.7.10.2]
- VAV3 (100480126): vav 3 guanine nucleotide exchange factor [K05730]
- VAV2 (100480092): vav 2 guanine nucleotide exchange factor [K05730]
- VAV1 (100476091): proto-oncogene vav-like [K05730]
- RAC2 (100469737): ras-related C3 botulinum toxin substrate 2-like [K07860]
- PAK1 (100472811): serine/threonine-protein kinase PAK 1-like [K04409; EC 2.7.11.1]
- CDC42 (100465076): cell division control protein 42 homolog [K04393]
- WASL (100472179): neural Wiskott-Aldrich syndrome protein-like [K05747]
- WAS (100479480): wiskott-Aldrich syndrome protein-like [K05747]
- RHOA (100476723): transforming protein RhoA-like [K04513]
- ROCK1 (100474469): rho-associated protein kinase 1-like [K04514; EC 2.7.11.39]
- ROCK2 (100466003): rho-associated protein kinase 2-like [K04514, K17388; EC 2.7.11.39, 2.7.11.39]
- GNB1 (100474825): guanine nucleotide-binding protein G(I)/G(S)/G(T) subunit beta-1-like [K04536]
- GNB2 (100484553): guanine nucleotide-binding protein G(I)/G(S)/G(T) subunit beta-2-like [K04537]
- GNB3 (100475485): guanine nucleotide-binding protein G(I)/G(S)/G(T) subunit beta-3-like [K07825]
- GNB4 (100480040): guanine nucleotide binding protein (G protein), beta polypeptide 4 [K04538]
- GNB5 (100467255): guanine nucleotide binding protein (G protein), beta 5 [K04539]
- GNG2 (100482029): guanine nucleotide-binding protein G(I)/G(S)/G(O) subunit gamma-2-like [K07826]
- GNG3 (100483209): guanine nucleotide-binding protein G(I)/G(S)/G(O) subunit gamma-3-like [K04540]
- GNG4 (100468197): guanine nucleotide-binding protein G(I)/G(S)/G(O) subunit gamma-4-like [K04541]
- GNG5 (100476938): guanine nucleotide-binding protein G(I)/G(S)/G(O) subunit gamma-5-like [K04542]
- 100467278: guanine nucleotide-binding protein G(I)/G(S)/G(O) subunit gamma-5-like [K04542]
- GNG7 (100483125): guanine nucleotide-binding protein G(I)/G(S)/G(O) subunit gamma-7-like [K04543]
- GNG8 (100471622): guanine nucleotide-binding protein G(I)/G(S)/G(O) subunit gamma-8-like [K04544]
- GNG11 (100475394): guanine nucleotide-binding protein G(I)/G(S)/G(O) subunit gamma-11-like [K04546]
- GNG14 (100477221): guanine nucleotide-binding protein G(I)/G(S)/G(O) subunit gamma-12-like [K04347]
- GNG13 (100476214): guanine nucleotide-binding protein G(I)/G(S)/G(O) subunit gamma-13-like [K04547]
- GNGT1 (100475635): guanine nucleotide-binding protein G(T) subunit gamma-T1-like [K04548]
- GNGT2 (100476550): guanine nucleotide-binding protein G(I)/G(S)/G(O) subunit gamma-T2-like [K04549]
- PREX1 (100467037): phosphatidylinositol-3,4,5-trisphosphate-dependent Rac exchange factor 1 [K12365]
- ELMO1 (100473639): engulfment and cell motility 1 [K12366]
- DOCK2 (100465542): dedicator of cytokinesis 2 [K12367]
- PTK2 (100464496): focal adhesion kinase 1-like [K05725; EC 2.7.10.2]
- PXN (100474505): paxillin [K05760]
- BCAR1 (100479448): breast cancer anti-estrogen resistance protein 1-like [K05726]
- CRKL (100466609): crk-like protein-like [K04438]
- CRK (100467322): adapter molecule crk-like [K04438]
- PTK2B (100478801): PTK2B protein tyrosine kinase 2 beta [K05871; EC 2.7.10.2]
- PLCB1 (100481755): phospholipase C, beta 1 (phosphoinositide-specific) [K05858; EC 3.1.4.11]
- PLCB4 (100480603): phospholipase C, beta 4 [K05858; EC 3.1.4.11]
- PLCB3 (100465232): phospholipase C, beta 3 (phosphatidylinositol-specific) [K05858; EC 3.1.4.11]
- PLCB2 (100474779): phospholipase C, beta 2 [K05858; EC 3.1.4.11]
- RAP1A (100471801): ras-related protein Rap-1A-like [K04353]
- RAP1B (100480240): ras-related protein Rap-1b-like [K07836]
- PARD3 (100473914): par-3 partitioning defective 3 homolog (C. elegans) [K04237]
- NCF1 (100472606): neutrophil cytosol factor 1-like [K08011]
- GRK7 (100464147): G protein-coupled receptor kinase 7-like [K00909; EC 2.7.11.14]
- GRK1 (100479760): rhodopsin kinase-like [K00909; EC 2.7.11.14]
- GRK2 (100469854): beta-adrenergic receptor kinase 1-like [K00910; EC 2.7.11.15]
- GRK3 (100475417): beta-adrenergic receptor kinase 2-like [K00910; EC 2.7.11.15]
- GRK4 (100466557): G protein-coupled receptor kinase 4 [K08291; EC 2.7.11.16]
- GRK6 (100478616): G protein-coupled receptor kinase 6 [K08291; EC 2.7.11.16]
- GRK5 (100480732): G protein-coupled receptor kinase 5-like [K08291; EC 2.7.11.16]
- ARRB2 (100478601): arrestin, beta 2 [K04439]
- ARRB1 (100470249): arrestin, beta 1 [K04439]

Compounds on the reference map, across all species:
Calcium cation; Diacylglycerol; 3',5'-Cyclic AMP; D-myo-Inositol 1,4,5-trisphosphate; Phosphatidylinositol-3,4,5-trisphosphate

Related pathways:
- MAPK signaling pathway; Cytokine-cytokine receptor interaction; Ubiquitin mediated proteolysis; JAK-STAT signaling pathway; Leukocyte transendothelial migration; Regulation of actin cytoskeleton
